L-isoleucine biosynthesis in Streptomyces fodineus

Class: Amino-acid biosynthesis. Proteins placed by automatic annotation (unreviewed entries).

Sub-pathway: 2-oxobutanoate from pyruvate
Step 1 of 3: (R)-citramalate synthase (EC 2.3.3.21). Genes: BFF78_13435 (A0A1D7Y998)
  pyruvate + acetyl-CoA + H2O = (3R)-citramalate + CoA + H(+) [RHEA:19045]

Sub-pathway: L-isoleucine from 2-oxobutanoate
Step 1 of 4: acetolactate synthase (EC 2.2.1.6). Genes: BFF78_13530 (A0A1D7Y8J1), BFF78_13525 (A0A1D7Y8V9)
  2 pyruvate + H(+) = (2S)-2-acetolactate + CO2 [RHEA:25249]
Step 2 of 4: ketol-acid reductoisomerase (NADP(+)) (EC 1.1.1.86); ketol-acid reductoisomerase [NAD(P)(+)] (EC 1.1.1.383). Genes: ilvC (BFF78_13520, A0A1D7Y8H9)
  (2R)-2,3-dihydroxy-3-methylbutanoate + NADP(+) = (2S)-2-acetolactate + NADPH + H(+) [RHEA:22068]
  (2R,3R)-2,3-dihydroxy-3-methylpentanoate + NADP(+) = (S)-2-ethyl-2-hydroxy-3-oxobutanoate + NADPH + H(+) [RHEA:13493]
Step 3 of 4: dihydroxy-acid dehydratase (EC 4.2.1.9). Genes: ilvD (BFF78_18880, A0A1D7YB48)
  (2R,3R)-2,3-dihydroxy-3-methylpentanoate = (S)-3-methyl-2-oxopentanoate + H2O [RHEA:27694]
  (2R)-2,3-dihydroxy-3-methylbutanoate = 3-methyl-2-oxobutanoate + H2O [RHEA:24809]
Step 4 of 4: branched-chain-amino-acid transaminase (EC 2.6.1.42). Genes: BFF78_13475 (A0A1D7Y8V0)
  L-isoleucine + 2-oxoglutarate = (S)-3-methyl-2-oxopentanoate + L-glutamate [RHEA:24801]
  L-valine + 2-oxoglutarate = 3-methyl-2-oxobutanoate + L-glutamate [RHEA:24813]
  L-leucine + 2-oxoglutarate = 4-methyl-2-oxopentanoate + L-glutamate [RHEA:18321]
